MapMan bin: Coenzyme metabolism > prenylquinone synthesis > ubiquinone synthesis > hexaprenyldihydroxybenzoate O-methyltransferase (COQ3)
Species: Galdieria sulphuraria
Database: MapMan bin assignment (Mercator4 X4, Ensembl Plants 39)
Identifier: 7.8.2.3
Parent bin: Coenzyme metabolism > prenylquinone synthesis > ubiquinone synthesis

Genes assigned to this bin (1):
- Gasu_19530 (hexaprenyldihydroxybenzoate methyltransferase)
